# Cellular respiration > oxidative phosphorylation > NADH dehydrogenase complex > non-core modules > component CAL

Organism: Miscanthus sinensis
Source: MapMan bin assignment (PLAZA 5.0)

Genes assigned to this bin (2):
- Misin07G360900
- Misin08G146400

Identifier: 2.4.1.4.11
Parent bin: Cellular respiration > oxidative phosphorylation > NADH dehydrogenase complex > non-core modules
